EMBL GEMs Alkalibacterium subtropicum DSM 23664: Alternate Carbon Metabolism
Organism: Alkalibacterium subtropicum DSM 23664
73 reactions and 64 genes.
The model file names no subsystems; reactions are grouped by the subsystem or pathway that their identifiers have in BiGG, VMH, KEGG or MetaCyc, so a group may be only a fragment of its pathway.

1. 5-dehydro-D-gluconate reductase, EC 1.1.1.69
   5-Dehydro-D-gluconate + H+ + Nicotinamide adenine dinucleotide phosphate - reduced <-> D-Gluconate + Nicotinamide adenine dinucleotide phosphate  (cytosol)
   Genes: WP_091528310.1

2. Gluconokinase, EC 2.7.1.12
   ATP + D-Gluconate -> 6-Phospho-D-gluconate + ADP + H+  (cytosol)
   Genes: WP_091528912.1

3. Arbutin 6-phosphate glucohydrolase, EC 3.2.1.86
   Arbutin 6-phosphate + H2O -> D-Glucose 6-phosphate + Hydroquinone  (cytosol)
   Genes: WP_091528805.1

4. Phosphoglucomutase, EC 5.4.2.5
   D-Glucose 1-phosphate <-> D-Glucose 6-phosphate  (cytosol)
   Genes: WP_091530903.1

5. Alpha,alpha-trehalose-phosphate synthase (UDP-forming), EC 2.4.1.15
   D-Glucose 6-phosphate + UDPglucose -> H+ + Alpha,alpha'-Trehalose 6-phosphate + UDP  (cytosol)

6. Trehalose-6-phosphate hydrolase, EC 3.2.1.93
   H2O + Alpha,alpha'-Trehalose 6-phosphate -> D-Glucose 6-phosphate + D-Glucose  (cytosol)
   Genes: WP_091531920.1

7. Xylose isomerase, EC 5.3.1.5
   D-Glucose <-> D-Fructose  (cytosol)
   Genes: WP_091529955.1

8. Hexokinase (D-fructose:ATP), EC 2.7.1.4
   ATP + D-Fructose -> ADP + D-Fructose 6-phosphate + H+  (cytosol)
   Genes: WP_091529222.1

9. D-fructose 6-phosphate phosphatase
   D-Fructose 6-phosphate + H2O -> D-Fructose + Phosphate  (cytosol)
   Genes: WP_091528296.1 or WP_091529823.1

10. Mannose-6-phosphate isomerase, EC 5.3.1.8
   D-Mannose 6-phosphate <-> D-Fructose 6-phosphate  (cytosol)
   Genes: WP_091529440.1

11. Acetyl-CoA:acetoacetyl-CoA transferase, EC 2.8.3.8
   Acetoacetate + Acetyl-CoA -> Acetoacetyl-CoA + Acetate  (cytosol)
   Genes: WP_091528393.1 and WP_091528395.1

12. N-acetylmuramate 6-phosphate hydrolase, EC 4.2.1.126
   N-acetylmuramate 6-phosphate + H2O -> N-Acetyl-D-glucosamine 6-phosphate + D-Lactate  (cytosol)
   Genes: WP_091530530.1

13. N-acetylglucosamine-6-phosphate deacetylase, EC 3.5.1.25
   N-Acetyl-D-glucosamine 6-phosphate + H2O -> Acetate + D-Glucosamine 6-phosphate  (cytosol)
   Genes: WP_091529587.1

14. Glucosamine-6-phosphate deaminase, EC 3.5.99.6
   D-Glucosamine 6-phosphate + H2O -> D-Fructose 6-phosphate + Ammonium  (cytosol)
   Genes: WP_091529651.1

15. N-acetylmannosamine 6-phosphate epimerase, EC 5.1.3.9
   N-Acetyl-D-mannosamine 6-phosphate <-> N-Acetyl-D-glucosamine 6-phosphate  (cytosol)
   Genes: WP_091530960.1

16. Aldehyde dehydrogenase (butanal, NAD)
   Butanal + H2O + Nicotinamide adenine dinucleotide -> Butyrate (n-C4:0) + 2 H+ + Nicotinamide adenine dinucleotide - reduced  (cytosol)
   Genes: WP_091531903.1

17. Acetyl-CoA:butyrate-CoA transferase, EC 2.8.3.8
   Acetyl-CoA + Butyrate (n-C4:0) -> Acetate + Butanoyl-CoA  (cytosol)
   Genes: WP_091528393.1 and WP_091528395.1

18. N-acetyl-D-mannosamine kinase, EC 2.7.1.60
   N-Acetyl-D-mannosamine + ATP -> N-Acetyl-D-mannosamine 6-phosphate + ADP + H+  (cytosol)
   Genes: WP_091529546.1

19. L-fucose isomerase, EC 5.3.1.3
   D Arabinose <-> D-Ribulose  (cytosol)
   Genes: WP_091527666.1

20. Arginine deiminase, EC 3.5.3.6
   L-Arginine + H2O -> L-Citrulline + Ammonium  (cytosol)
   Genes: WP_091530413.1

21. 6-phospho-beta-glucosidase
   H2O + 6pgg c -> D-Glucose 6-phosphate + D-Glucose  (cytosol)
   Genes: WP_091528805.1

22. 3,5-cyclic-nucleotide phosphodiesterase
   H2O + Cyclic diguanosine monophosphate -> H+ + 5-Phosphoguanylyl(3->5)guanosine  (cytosol)
   Genes: WP_091486878.1 or WP_091529327.1 or WP_091529352.1 or WP_091530514.1 or WP_091530554.1 or WP_091531064.1

23. 2,4-dihydroxyhept-2-ene-1,7-dioic acid aldolase, EC 4.1.2.52
   2,4-Dihydroxyhept-2-enedioate -> Pyruvate + Succinic semialdehyde  (cytosol)

24. Deoxyribokinase, EC 2.7.1.15
   ATP + Deoxyribose -> 2-Deoxy-D-ribose 5-phosphate + ADP + H+  (cytosol)
   Genes: WP_091529484.1

25. Deoxyribose-phosphate aldolase, EC 4.1.2.4
   2-Deoxy-D-ribose 5-phosphate -> Acetaldehyde + Glyceraldehyde 3-phosphate  (cytosol)
   Genes: WP_091528206.1

26. Aldehyde dehydrogenase (acetaldehyde, NAD), EC 1.2.1.5
   Acetaldehyde + H2O + Nicotinamide adenine dinucleotide -> Acetate + 2 H+ + Nicotinamide adenine dinucleotide - reduced  (cytosol)
   Genes: WP_091531721.1 or WP_091531903.1

27. Tagatose-bisphosphate aldolase, EC 4.1.2.40
   D-Tagatose 1,6-biphosphate <-> Dihydroxyacetone phosphate + Glyceraldehyde 3-phosphate  (cytosol)

28. Glycerol-3-phosphate dehydrogenase (NADP), EC 1.1.1.94
   Glycerol 3-phosphate + Nicotinamide adenine dinucleotide phosphate <-> Dihydroxyacetone phosphate + H+ + Nicotinamide adenine dinucleotide phosphate - reduced  (cytosol)
   Genes: WP_091529543.1

29. Phosphopentomutase 2 (deoxyribose), EC 5.4.2.7
   2-Deoxy-D-ribose 1-phosphate <-> 2-Deoxy-D-ribose 5-phosphate  (cytosol)
   Genes: WP_091527990.1

30. Beta-fructofuranosidase, EC 3.2.1.26
   H2O + Sucrose 6-phosphate -> D-Fructose + D-Glucose 6-phosphate  (cytosol)
   Genes: WP_091530802.1 or WP_091531270.1

31. Fructose-1-phosphate kinase, EC 2.7.1.56
   ATP + D-Fructose 1-phosphate -> ADP + D-Fructose 1,6-bisphosphate + H+  (cytosol)
   Genes: WP_091530340.1

32. L-galactonate oxidoreductase, EC 1.1.1.
   L-Galactonate + Nicotinamide adenine dinucleotide -> H+ + Nicotinamide adenine dinucleotide - reduced + D-Tagaturonate  (cytosol)

33. Glucuronate isomerase (D-galacturonate), EC 5.3.1.12
   D-Galacturonate <-> D-Tagaturonate  (cytosol)
   Genes: WP_091528313.1

34. A-galactosidase (melibiose), EC 3.2.1.22
   H2O + Melibiose -> D-Galactose + D-Glucose  (cytosol)
   Genes: WP_091528709.1 or WP_091531048.1

35. Galactokinase, EC 2.7.1.6
   ATP + D-Galactose <-> ADP + Alpha-D-Galactose 1-phosphate + H+  (cytosol)
   Genes: WP_091530891.1

36. Galactitol-1-phosphate dehydrogenase, EC 1.1.1.251, 1.1.1.
   Galactitol 1-phosphate + Nicotinamide adenine dinucleotide <-> H+ + Nicotinamide adenine dinucleotide - reduced + D-Tagatose 6-phosphate  (cytosol)

37. Phosphofructokinase, EC 2.7.1.56
   ATP + D-Tagatose 6-phosphate -> ADP + H+ + D-Tagatose 1,6-biphosphate  (cytosol)
   Genes: WP_091527982.1

38. Glucuronate isomerase (D-glucuronate), EC 5.3.1.12
   D-Glucuronate <-> D-Fructuronate  (cytosol)
   Genes: WP_091528313.1

39. Mannonate oxidoreductase, EC 1.1.1.57
   D-Mannonate + Nicotinamide adenine dinucleotide <-> D-Fructuronate + H+ + Nicotinamide adenine dinucleotide - reduced  (cytosol)

40. 3-hydroxyadipyl-CoA dehydrogenase (NAD+), EC 1.1.1.35
   (3S)-3-Hydroxyadipyl-CoA + Nicotinamide adenine dinucleotide <-> H+ + Nicotinamide adenine dinucleotide - reduced + 3-Oxoadipyl-CoA  (cytosol)

41. Hydroxypyruvate reductase (NADH), EC 1.1.1.81
   H+ + Hydroxypyruvate + Nicotinamide adenine dinucleotide - reduced -> (R)-Glycerate + Nicotinamide adenine dinucleotide  (cytosol)
   Genes: WP_091528436.1

42. Acetyl-CoA:hexanoate-CoA transferase, EC 2.8.3.8
   Acetyl-CoA + Hexanoate (n-C6:0) -> Acetate + Hexanoyl-CoA (n-C6:0CoA)  (cytosol)
   Genes: WP_091528393.1 and WP_091528395.1

43. Ketoinositol reductase
   Myo-Inositol + Nicotinamide adenine dinucleotide phosphate <-> H+ + Nicotinamide adenine dinucleotide phosphate - reduced + 2-Inosose  (cytosol)
   Genes: WP_091528329.1

44. B-galactosidase, EC 3.2.1.23
   H2O + Lactose -> D-Galactose + D-Glucose  (cytosol)
   Genes: WP_091529186.1 or WP_091531162.1

45. Lactaldehyde dehydrogenase, EC 1.2.1.22
   H2O + L-Lactaldehyde + Nicotinamide adenine dinucleotide -> 2 H+ + L-Lactate + Nicotinamide adenine dinucleotide - reduced  (cytosol)
   Genes: WP_091531903.1

46. Lacaldehyde reductase (S-propane-1,2-diol forming), EC 1.1.1.77
   H+ + L-Lactaldehyde + Nicotinamide adenine dinucleotide - reduced <-> (S)-Propane-1,2-diol + Nicotinamide adenine dinucleotide  (cytosol)
   Genes: WP_091528988.1 or WP_091531721.1

47. 2-O-alpha-mannosyl-6-phosphate-D-glycerate hydrolase, EC 3.2.1.170
   H2O + 2(alpha-D-Mannosyl-6-phosphate)-D-glycerate -> (R)-Glycerate + D-Mannose 6-phosphate  (cytosol)
   Genes: WP_091528599.1

48. Mannose 6-phosphate phosphatase
   H2O + D-Mannose 6-phosphate -> D-Mannose + Phosphate  (cytosol)
   Genes: WP_091528296.1 or WP_091529231.1 or WP_091529823.1

49. Phosphomannomutase, EC 5.4.2.8
   D-Mannose 1-phosphate <-> D-Mannose 6-phosphate  (cytosol)
   Genes: WP_091529539.1

50. Maltodextrin glucosidase (maltoheptaose), EC 3.2.1.20
   H2O + Maltoheptaose -> D-Glucose + Maltohexaose  (cytosol)
   Genes: WP_091528709.1 or WP_091531149.1 or WP_091531155.1

51. Maltodextrin glucosidase (maltohexaose), EC 3.2.1.20
   H2O + Maltohexaose -> D-Glucose + Maltopentaose  (cytosol)
   Genes: WP_091528709.1 or WP_091531149.1 or WP_091531155.1

52. Maltodextrin glucosidase (maltopentaose), EC 3.2.1.74
   H2O + Maltopentaose -> D-Glucose + Maltotetraose  (cytosol)
   Genes: WP_091528709.1 or WP_091531149.1 or WP_091531155.1

53. Maltodextrin glucosidase (maltotetraose)
   H2O + Maltotetraose -> D-Glucose + Maltotriose  (cytosol)
   Genes: WP_091528709.1 or WP_091531149.1 or WP_091531155.1

54. Maltodextrin glucosidase (maltotriose), EC 3.2.1.20
   H2O + Maltotriose -> D-Glucose + Maltose  (cytosol)
   Genes: WP_091528709.1 or WP_091531149.1 or WP_091531155.1

55. D-mannonate hydrolyase, EC 4.2.1.8
   D-Mannonate -> 2-Dehydro-3-deoxy-D-gluconate + H2O  (cytosol)
   Genes: WP_091528312.1

56. 2-dehydro-3-deoxygluconokinase, EC 2.7.1.45
   2-Dehydro-3-deoxy-D-gluconate + ATP -> 2-Dehydro-3-deoxy-D-gluconate 6-phosphate + ADP + H+  (cytosol)
   Genes: WP_091528306.1

57. 3-oxoacid CoA-transferase (Succinyl-CoA: 3-methylbutanoate)
   Succinyl-CoA + 3-Methylbutanoic acid <-> Succinate + Isovaleryl-CoA  (cytosol)
   Genes: WP_091529152.1

58. 4-methyl-2-oxopentaoate dehydrogenase (ferredoxin)
   4-Methyl-2-oxopentanoate + Coenzyme A + Ferredoxin (oxidized form 4:2) <-> CO2 + H+ + Isovaleryl-CoA + Ferredoxin (reduced form 4:2)  (cytosol)

59. 3-methyl-2-oxobutanoate dehydrogenase (ferredoxin)
   3-Methyl-2-oxobutanoate + Coenzyme A + Ferredoxin (oxidized form 4:2) <-> CO2 + H+ + Isobutyryl-CoA + Ferredoxin (reduced form 4:2)  (cytosol)

60. Phenylacetate-CoA ligase, EC 6.2.1.30
   ATP + Coenzyme A + Phenylacetic acid -> AMP + Phenylacetyl-CoA + Diphosphate  (cytosol)

61. Phosphoglycolate phosphatase, EC 3.1.3.18
   2-Phosphoglycolate + H2O -> Glycolate + Phosphate  (cytosol)
   Genes: WP_091527827.1 or WP_091529140.1

62. Phosphopentomutase, EC 5.4.2, 5.4.2.2, 5.4.2.7
   Alpha-D-Ribose 1-phosphate <-> Alpha-D-Ribose 5-phosphate  (cytosol)
   Genes: WP_091527990.1

63. Ribose 5-phosphate phosphatase
   H2O + Alpha-D-Ribose 5-phosphate -> Phosphate + D-Ribose  (cytosol)
   Genes: WP_091528296.1 or WP_091529823.1

64. Ribokinase, EC 2.7.1.15
   ATP + D-Ribose -> ADP + H+ + Alpha-D-Ribose 5-phosphate  (cytosol)
   Genes: WP_091529484.1

65. Sucrose hydrolyzing enzyme, EC 3.2.1.48
   H2O + Sucrose -> D-Fructose + D-Glucose  (cytosol)
   Genes: WP_091531149.1 or WP_091531270.1

66. UDPglucose 4-epimerase, EC 5.1.3.2
   UDPglucose <-> UDPgalactose  (cytosol)
   Genes: WP_091528567.1 or WP_091528852.1 or WP_091528862.1 or WP_091528897.1 or WP_091529614.1 or WP_091531405.1

67. Xylose isomerase, EC 5.3.1.5
   D-Xylose <-> D-Xylulose  (cytosol)
   Genes: WP_091529955.1

68. Xylulokinase, EC 2.7.1.17
   ATP + D-Xylulose -> ADP + H+ + D-Xylulose 5-phosphate  (cytosol)
   Genes: WP_091529934.1

69. Acetate-CoA ligase (ADP-forming), EC 6.2.1.13
   ATP + Coenzyme A + Propionate (n-C3:0) -> ADP + Phosphate + Propanoyl-CoA  (cytosol)

70. Phosphate acetyltransferase, EC 2.3.1.8
   Phosphate + Propanoyl-CoA -> Coenzyme A + Propanoyl phosphate  (cytosol)
   Genes: WP_091528347.1

71. Propionate kinase, EC 2.7.2.15
   ADP + Propanoyl phosphate <-> ATP + Propionate (n-C3:0)  (cytosol)
   Genes: WP_091528229.1

72. Glycerol-3-phosphatase, EC 3.1.3.21
   Glycerol 3-phosphate + H2O -> Glycerol + Phosphate  (cytosol)
   Genes: WP_091528296.1 or WP_091529823.1

73. Glycerol kinase, EC 2.7.1.30
   ATP + Glycerol -> ADP + Glycerol 3-phosphate + H+  (cytosol)
   Genes: WP_091528345.1